A KEGG organism pathway
Organism: Streptomyces lincolnensis (Prokaryotes > Bacteria > Actinomycetota > Streptomyces)
The steps and any description are KEGG's general ones. This genome's genes are matched to them by orthology.

## Reaction sequence 1 (genes listed for only part of it)
1) L-Lysine => 5-Aminopentanamide. L-Lysine + Oxygen <=> 5-Aminopentanamide + CO2 + H2O (R00449, EC 1.13.12.2). Catalysed by lysine 2-monooxygenase: SLINC_1640.
2) 5-Aminopentanamide => 5-Aminopentanoate. 5-Aminopentanamide + H2O <=> 5-Aminopentanoate + Ammonia (R02273, EC 3.5.1.30). Catalysed by 5-aminopentanamidase: SLINC_1639.
3) 5-Aminopentanoate <=> 5-Oxopentanoate. 5-Aminopentanoate + 2-Oxoglutarate <=> 5-Oxopentanoate + L-Glutamate (R02274, EC 2.6.1.48). Catalysed by 4-aminobutyrate aminotransferase / (S)-3-amino-2-methylpropionate transaminase / 5-aminovalerate transaminase: SLINC_6096.
4) 5-Oxopentanoate <=> Glutarate. 5-Oxopentanoate + NAD+ + H2O <=> Glutarate + NADH + H+ (R02401, EC 1.2.1.20). Catalysed by succinate-semialdehyde dehydrogenase / glutarate-semialdehyde dehydrogenase: SLINC_0891, SLINC_1365, SLINC_1411, SLINC_5146, SLINC_8249.
5) Glutarate + 2-Oxoglutarate => (S)-2-Hydroxyglutarate + Succinate. Reaction R12216. No gene is listed for this step.
6) (S)-2-Hydroxyglutarate => 2-Oxoglutarate. (S)-2-Hydroxyglutarate + Quinone <=> 2-Oxoglutarate + Hydroquinone (R12217, EC 1.1.5.13). Catalysed by (S)-2-hydroxyglutarate dehydrogenase: SLINC_4025.
7) From the product of step 4: Glutarate => Glutaryl-CoA. Reaction R13035. No gene is listed for this step.
8) Glutaryl-CoA => Crotonoyl-CoA. Glutaryl-CoA + Electron-transferring flavoprotein <=> Crotonoyl-CoA + Reduced electron-transferring flavoprotein + CO2 (R02488, EC 1.3.8.6). Catalysed by glutaryl-CoA dehydrogenase: SLINC_2000, SLINC_7478, SLINC_8480.
9) Crotonoyl-CoA => (S)-3-Hydroxybutanoyl-CoA. (S)-3-Hydroxybutanoyl-CoA <=> Crotonoyl-CoA + H2O (R03026, EC 4.2.1.17). Catalysed by enoyl-CoA hydratase: SLINC_5880; 3-hydroxyacyl-CoA dehydrogenase / enoyl-CoA hydratase / 3-hydroxybutyryl-CoA epimerase: SLINC_7164.
10) (S)-3-Hydroxybutanoyl-CoA <=> Acetoacetyl-CoA. (S)-3-Hydroxybutanoyl-CoA + NAD+ <=> Acetoacetyl-CoA + NADH + H+ (R01975, EC 1.1.1.35). Catalysed by 3-hydroxyacyl-CoA dehydrogenase / enoyl-CoA hydratase / 3-hydroxybutyryl-CoA epimerase: SLINC_7164.
11) Acetoacetyl-CoA => Acetyl-CoA. 2 Acetyl-CoA <=> CoA + Acetoacetyl-CoA (R00238, EC 2.3.1.9). Catalysed by acetyl-CoA C-acetyltransferase: SLINC_0573, SLINC_3505, SLINC_5788, SLINC_7163.

## Further reactions
  Enzyme N6-(dihydrolipoyl)lysine => Enzyme N6-(lipoyl)lysine. Enzyme N6-(dihydrolipoyl)lysine + NAD+ <=> Enzyme N6-(lipoyl)lysine + NADH + H+ (R07618, EC 1.8.1.4). Catalysed by dihydrolipoyl dehydrogenase: SLINC_0022, SLINC_0678, SLINC_2514.
  L-Lysine => N6-(L-1,3-Dicarboxypropyl)-L-lysine. N6-(L-1,3-Dicarboxypropyl)-L-lysine + NAD+ + H2O <=> L-Lysine + 2-Oxoglutarate + NADH + H+ (R00715, EC 1.5.1.7). Catalysed by saccharopine dehydrogenase (NAD+, L-lysine forming): SLINC_7047.
  L-Hydroxylysine => 5-Phosphooxy-L-lysine. GTP + L-Hydroxylysine <=> GDP + 5-Phosphooxy-L-lysine (R03378, EC 2.7.1.81). Catalysed by hydroxylysine kinase: SLINC_1409.
  4-Trimethylammoniobutanal => 4-Trimethylammoniobutanoate. 4-Trimethylammoniobutanal + NAD+ + H2O <=> 4-Trimethylammoniobutanoate + NADH + H+ (R03283, EC 1.2.1.3). Catalysed by aldehyde dehydrogenase (NAD+): SLINC_0085, SLINC_0529, SLINC_0879, SLINC_1944, SLINC_2658, SLINC_4743, SLINC_5296.

The pathway described above: Lysine degradation - Streptomyces lincolnensis
KEGG pathway sls00310
Class: Metabolism > Amino acid metabolism
